EMBL GEMs Actinomyces liubingyangii VUL4 1: Polyprenyl Metabolism
Organism: Actinomyces liubingyangii VUL4 1
4 reactions and 1 gene.
The model file names no subsystems; reactions are grouped by the subsystem or pathway that their identifiers have in BiGG, VMH, KEGG or MetaCyc, so a group may be only a fragment of its pathway.

reaction | equation | compartment | EC | gene rule | PMID
DCPDPS | Farnesyl diphosphate + 7 Isopentenyl diphosphate -> 7 Diphosphate + (E,E,E,E,E,E,E,Z,Z) Decaprenyl diphosphate | cytosol | - | - | -
UDPDPS2 | Isopentenyl diphosphate + (E,E,E,E,E,E,E,Z,Z) Decaprenyl diphosphate -> Diphosphate + Undecaprenyl diphosphate | cytosol | - | WP_073708890.1 | -
Decaprenyl synthase | Farnesyl diphosphate + 7 Isopentenyl diphosphate -> 7 Diphosphate + All trans Decaprenyl diphosphate | cytosol | 2.5.1.91 | - | -
Undecaprenyl-diphosphate synthase | Isopentenyl diphosphate + All trans Decaprenyl diphosphate -> Diphosphate + Undecaprenyl diphosphate | cytosol | - | WP_073708890.1 | -